# Multi-process regulation > Rop-GTPase regulatory system > ROP GTPase effector activities > GTPase effector (BDR)

Organism: Acer truncatum
Source: MapMan bin assignment (PLAZA 5.0)

Genes assigned to this bin (7):
- Atru.chr1.53
- Atru.chr12.280
- Atru.chr13.500
- Atru.chr13.798
- Atru.chr3.551
- Atru.chr5.2427
- Atru.chr8.1209

Identifier: 27.4.5.3
Parent bin: Multi-process regulation > Rop-GTPase regulatory system > ROP GTPase effector activities
